Organism: Allium sativum
Source: MapMan bin assignment (PLAZA 5.0)

Genes assigned to this bin (3):
- Asa4G00733
- Asa2G04750
- Asa8G02849

MapMan bin: Cell cycle organisation > cytokinesis > phragmoplast microtubule organization > microtubule plus-end-tracking protein (EB1)
Identifier: 13.4.3.1
Parent bin: Cell cycle organisation > cytokinesis > phragmoplast microtubule organization
